Oxidative Phosphorylation in Buchnera aphidicola str Sg Schizaphis graminum
Subsystem of EMBL GEMs Buchnera aphidicola str Sg Schizaphis graminum, a genome-scale metabolic model of Buchnera aphidicola str Sg Schizaphis graminum. It holds 12 reactions and 27 genes.
The model file names no subsystems; reactions are grouped by the subsystem or pathway that their identifiers have in BiGG, VMH, KEGG or MetaCyc, so a group may be only a fragment of its pathway.

1. ATP synthase (four protons for one ATP) (periplasm), EC 3.6.3.14
   ADP [cytosol] + Phosphate [cytosol] + 4 H+ [periplasm] → ATP [cytosol] + 3 H+ [cytosol] + H2O [cytosol]
   Genes: WP_011053540.1 and WP_011053541.1 and WP_011053542.1 and WP_011053543.1 and WP_011053544.1 and WP_011053545.1 and WP_011053547.1 and WP_044006070.1

2. Cytochrome oxidase bo3 (ubiquinol-8: 4 protons) (periplasm)
   4 H+ [cytosol] + 0.5 O2 [cytosol] + Ubiquinol-8 [cytosol] → H2O [cytosol] + Ubiquinone-8 [cytosol] + 4 H+ [periplasm]
   Genes: WP_011053963.1 and WP_011053964.1 and WP_011053965.1 and WP_011053966.1

3. NADH dehydrogenase (ubiquinone-8 & 3 protons), EC 1.6.5.3
   4 H+ [cytosol] + NADH [cytosol] + Ubiquinone-8 [cytosol] → NAD+ [cytosol] + Ubiquinol-8 [cytosol] + 3 H+ [extracellular space]
   Genes: WP_011053682.1 and WP_011053683.1 and WP_011053684.1 and WP_011053685.1 and WP_011053686.1 and WP_011053687.1 and WP_011053688.1 and WP_011053689.1 and WP_011053690.1 and WP_011053691.1 and WP_011053692.1 and WP_011053693.1 and WP_011053694.1

4. NADH dehydrogenase (ubiquinone-8 & 3 protons) (periplasm), EC 1.6.5.3
   4 H+ [cytosol] + NADH [cytosol] + Ubiquinone-8 [cytosol] → NAD+ [cytosol] + Ubiquinol-8 [cytosol] + 3 H+ [periplasm]
   Genes: WP_011053682.1 and WP_011053683.1 and WP_011053684.1 and WP_011053685.1 and WP_011053686.1 and WP_011053687.1 and WP_011053688.1 and WP_011053689.1 and WP_011053690.1 and WP_011053691.1 and WP_011053692.1 and WP_011053693.1 and WP_011053694.1

5. Thioredoxin reductase (NADPH), EC 1.8.1.9
   H+ + NADPH + Oxidized thioredoxin → NADP+ + Reduced thioredoxin  (cytosol)
   Genes: WP_011053825.1 or (WP_011053825.1 and WP_011054073.1)

6. Dimethyl sulfoxide reductase (Demethylmenaquinol 8) (periplasm)
   2-Demethylmenaquinol 8 [cytosol] + Dimethyl sulfoxide [periplasm] → 2-Demethylmenaquinone 8 [cytosol] + Dimethyl sulfide [periplasm] + H2O [periplasm]

7. NADH dehydrogenase (demethylmenaquinone-8 & 3 protons) (periplasm), EC 1.6.5.3
   2-Demethylmenaquinone 8 [cytosol] + 4 H+ [cytosol] + NADH [cytosol] → 2-Demethylmenaquinol 8 [cytosol] + NAD+ [cytosol] + 3 H+ [periplasm]
   Genes: WP_011053682.1 and WP_011053683.1 and WP_011053684.1 and WP_011053685.1 and WP_011053686.1 and WP_011053687.1 and WP_011053688.1 and WP_011053689.1 and WP_011053690.1 and WP_011053691.1 and WP_011053692.1 and WP_011053693.1 and WP_011053694.1

8. Trimethylamine N-oxide reductase (demethylmenaquinol 8) (periplasm)
   2-Demethylmenaquinol 8 [cytosol] + H+ [periplasm] + Trimethylamine N-oxide [periplasm] → 2-Demethylmenaquinone 8 [cytosol] + H2O [periplasm] + Trimethylamine [periplasm]

9. NADH dehydrogenase (demethylmenaquinone-8 & 2.8 protons), EC 1.6.5.3
   2-Demethylmenaquinone 8 [cytosol] + 3.8 H+ [cytosol] + NADH [cytosol] → 2-Demethylmenaquinol 8 [cytosol] + NAD+ [cytosol] + 2.8 H+ [extracellular space]
   Genes: WP_011053682.1 and WP_011053683.1 and WP_011053684.1 and WP_011053685.1 and WP_011053686.1 and WP_011053687.1 and WP_011053688.1 and WP_011053689.1 and WP_011053690.1 and WP_011053691.1 and WP_011053692.1 and WP_011053693.1 and WP_011053694.1

10. NADH dehydrogenase (menaquinone-8 & 3 protons) (periplasm), EC 1.6.5.3
   4 H+ [cytosol] + Menaquinone 8 [cytosol] + NADH [cytosol] → Menaquinol 8 [cytosol] + NAD+ [cytosol] + 3 H+ [periplasm]
   Genes: WP_011053682.1 and WP_011053683.1 and WP_011053684.1 and WP_011053685.1 and WP_011053686.1 and WP_011053687.1 and WP_011053688.1 and WP_011053689.1 and WP_011053690.1 and WP_011053691.1 and WP_011053692.1 and WP_011053693.1 and WP_011053694.1

11. Tetrathionate Dehydrogenase menaquinone 8  periplasm
   Menaquinol 8 [cytosol] + Tetrathionate [periplasm] → Menaquinone 8 [cytosol] + 2 H+ [periplasm] + 2 Thiosulfate [periplasm]

12. NADH dehydrogenase (menaquinone-8 & 2 protons), EC 1.6.5.3
   3 H+ [cytosol] + Menaquinone 8 [cytosol] + NADH [cytosol] → Menaquinol 8 [cytosol] + NAD+ [cytosol] + 2 H+ [extracellular space]
   Genes: WP_011053682.1 and WP_011053683.1 and WP_011053684.1 and WP_011053685.1 and WP_011053686.1 and WP_011053687.1 and WP_011053688.1 and WP_011053689.1 and WP_011053690.1 and WP_011053691.1 and WP_011053692.1 and WP_011053693.1 and WP_011053694.1

Genes: WP_011053540.1, WP_011053541.1, WP_011053542.1, WP_011053543.1, WP_011053544.1, WP_011053545.1, WP_011053547.1, WP_044006070.1, WP_011053963.1, WP_011053964.1, WP_011053965.1, WP_011053966.1, WP_011053682.1, WP_011053683.1, WP_011053684.1, WP_011053685.1, WP_011053686.1, WP_011053687.1, WP_011053688.1, WP_011053689.1, WP_011053690.1, WP_011053691.1, WP_011053692.1, WP_011053693.1, WP_011053694.1, WP_011053825.1, WP_011054073.1